# C5-Branched dibasic acid metabolism - Mucilaginibacter sabulilitoris
KEGG pathway msab00660
Organism: Mucilaginibacter sabulilitoris (Prokaryotes > Bacteria > Bacteroidota > Mucilaginibacter)
Derived from the reference map by orthology, which does not show that the pathway is active here.
Class: Metabolism > Carbohydrate metabolism

## Isoleucine biosynthesis, pyruvate => 2-oxobutanoate (module M00535, partly present)
(1) Pyruvate => (R)-2-Methylmalate. Reaction R07399. No gene is listed for this step.
(2) (R)-2-Methylmalate <=> 2-Methylmaleate. (R)-2-Methylmalate <=> 2-Methylmaleate + H2O (R03896, EC 4.2.1.35). Catalysed by 3-isopropylmalate/(R)-2-methylmalate dehydratase large subunit: leuC (SNE25_07740); 3-isopropylmalate/(R)-2-methylmalate dehydratase small subunit: leuD (SNE25_07735).
(3) 2-Methylmaleate <=> D-erythro-3-Methylmalate. 2-Methylmaleate + H2O <=> D-erythro-3-Methylmalate (R03898, EC 4.2.1.35). Catalysed by 3-isopropylmalate/(R)-2-methylmalate dehydratase large subunit: leuC; 3-isopropylmalate/(R)-2-methylmalate dehydratase small subunit: leuD.
(4) D-erythro-3-Methylmalate <=> 2-Oxobutanoate. 2-Oxobutanoate + CO2 + NADH + H+ <=> D-erythro-3-Methylmalate + NAD+ (R00994, EC 1.1.1.85). Catalysed by 3-isopropylmalate dehydrogenase: leuB (SNE25_07730).

## Further reactions
* Pyruvate => (S)-2-Acetolactate. (S)-2-Acetolactate + CO2 <=> 2 Pyruvate (R00226, EC 2.2.1.6). Catalysed by acetolactate synthase I/II/III large subunit: ilvB (SNE25_07755), ilvB (SNE25_19850); acetolactate synthase I/III small subunit: ilvN (SNE25_07750).
* (S)-2-Acetolactate => (R)-Acetoin. (S)-2-Acetolactate <=> (R)-Acetoin + CO2 (R02948, EC 4.1.1.5). Catalysed by acetolactate decarboxylase: budA (SNE25_10875).
* Itaconate <=> Itaconyl-CoA. ATP + Itaconate + CoA <=> ADP + Orthophosphate + Itaconyl-CoA (R02404, EC 6.2.1.5). Catalysed by succinyl-CoA synthetase alpha subunit: sucD (SNE25_28575); succinyl-CoA synthetase beta subunit: sucC (SNE25_11750).
